Organism: Arabidopsis halleri
Source: AhalleriCyc enzyme list, placed on PMN pathways by enzyme name (computationally predicted pathway/genome database)

Steps:
1. (+)-7-epi-jasmonoyl-L-isoleucine + NADPH + dioxygen + H+ => (+)-7-epi-12-hydroxyjasmonoyl-L-isoleucine + NADP+ + H2O (EC 1.14.13)
   enzyme: jasmonoyl-L-amino acid 12-hydroxylase, encoded by Ah8G30710, Ah5G17330, Ah5G27230
2. (+)-7-epi-12-hydroxyjasmonoyl-L-isoleucine + a reduced [NADPH-hemoprotein reductase] + dioxygen => (+)-7-epi-12-oxojasmonoyl-L-isoleucine + an oxidized [NADPH-hemoprotein reductase] + 2 H2O
   no enzyme is linked to this step in the database
3. (+)-7-epi-12-oxojasmonoyl-L-isoleucine + a reduced [NADPH-hemoprotein reductase] + dioxygen => (+)-7-epi-12-hydroxy-12-oxojasmonoyl-L-isoleucine + H2O + an oxidized [NADPH-hemoprotein reductase] + H+
   no enzyme is linked to this step in the database
4. (+)-7-epi-12-hydroxyjasmonoyl-L-isoleucine + H2O => cis-tuberonic acid + L-isoleucine (EC 3.5.1.127)
   enzyme: jasmonoyl-L-isoleucine hydrolase, encoded by Ah1G43420, Ah5G09910, Ah1G50300, Ah1G50340, Ah8G19300
   follows step 1
5. UDP-α-D-glucose + cis-tuberonic acid => cis-tuberonic acid glucoside + UDP + H+ (EC 2.4.1.-)
   no enzyme is linked to this step in the database
6. tuberonic acid + 3'-phosphoadenylyl-sulfate => adenosine 3',5'-bisphosphate + a 12-hydroxyjasmonate sulfate + H+ (EC 2.8.2)
   enzyme: 12-hydroxyjasmonate sulfotransferase, encoded by Ah6G07430
   follows step 4

Genes (9): Ah8G30710, Ah5G17330, Ah5G27230, Ah1G43420, Ah5G09910, Ah1G50300, Ah1G50340, Ah8G19300, Ah6G07430

The pathway described above is: jasmonoyl-L-isoleucine inactivation

Identifier: PWY-7859
Pathway class: Metabolite Inactivation
Linked pathways: (+)-7-epi-jasmonoyl-L-isoleucine -> jasmonoyl-amino acid conjugates biosynthesis I
Expected taxonomic range: Viridiplantae
Expected taxonomic range: Viridiplantae
References: PMID 27459369, 17995915, 21576464, 25210037, 24467969, 12637544

Summary (from the reference record of this pathway):
Jasmonates, including the conjugate jasmonoyl-L-isoleucine (JA-ILe), are an important class of compounds, related to jasmonic acid, found in many, if not all, plant species. These compounds may participate in a number of biological processes including resistance to herbivores and some pathogens, senescence, reproductive development, and protection against ozone [PMID 16807821, 17513307, 19025383]. The hormonal action of jasmonate is controlled by the precise balance between its biosynthesis and inactivation. One of the main inactivation pathways is the oxidation of jasmonoyl-L-isoleucine at the C-12 position. Three successive oxidation steps, catalyzed by cytochromes P450 CYP94B3 and CYP94C1, can convert the compound to (+)-7-epi-12-hydroxyjasmonoyl-L-isoleucine (12-OHJA), (+)-7-epi-12-oxojasmonoyl-L-isoleucine and (+)-7-epi-12-hydroxy-12-oxojasmonoyl-L-isoleucine [PMID 22215670, 26164240]. The biological role of 12-OHJA is ambiguous. It has been shown to induce tuber formation in potatoes. It appears not to effect root growth and germination in tomato [PMID 17995915], although it does prompt distinct sets of transcriptional changes in that plant [PMID 17995915]. 12OH-JA-Ile is less effective than JA-Ile in promoting COI1-JAZ interaction, although it still maintains some activity as a receptor ligand [PMID 21576464]. 12COOH-JA-Ile, on the other hand, is completely inactive in promoting COI1-JAZ interaction [PMID 25210037]. A branching point exists at the level of (+)-7-epi-12-hydroxyjasmonoyl-L-isoleucine due to the action of hydrolases encoded by the ILL4 and ILL6 genes, which liberate the isoleucyl group, generating cis-tuberonic acid, which so far appears to be inactive. cis-tuberonic acid is known to be sulfated into a 12-hydroxyjasmonate sulfate (12-OHJA) [PMID 17995915] and glucosylated into cis-tuberonic acid glucoside [PMID 24467969]. No biological activity has been attributed to the sulfated 12-OHJA derivative. Unlike methyl JA, a 12-hydroxyjasmonate sulfate does not inhibit germination or root elongation in tomato seedlings [PMID 17995915]. Its fate is also not clear, but it is not likely to be a hydrolyzable storage form of hydroxyjasmonate because the Arabidopsis genome is not predicted to encode sulfatases [PMID 12637544].
